# Carbohydrate metabolism > nucleotide sugar biosynthesis > UDP-D-galacturonic acid biosynthesis > salvage biosynthesis

Organism: Vanilla planifolia
Source: MapMan bin assignment (PLAZA 5.0)

Carbohydrate metabolism > nucleotide sugar biosynthesis > UDP-D-galacturonic acid biosynthesis > salvage biosynthesis > galacturonokinase (3):
- HPP92_000193
- HPP92_000243
- HPP92_000244

Identifier: 3.13.4.2
Parent bin: Carbohydrate metabolism > nucleotide sugar biosynthesis > UDP-D-galacturonic acid biosynthesis
Child terms with annotated genes: Carbohydrate metabolism > nucleotide sugar biosynthesis > UDP-D-galacturonic acid biosynthesis > salvage biosynthesis > galacturonokinase (3)
